Pectin degradation in Aspergillus bertholletiae

Class: Glycan metabolism. Proteins placed by automatic annotation (unreviewed entries).

Sub-pathway: 2-dehydro-3-deoxy-D-gluconate from pectin
Step 1 of 5: pectinesterase (EC 3.1.1.11). Genes: BDV26DRAFT_293075 (A0A5N7B662), BDV26DRAFT_303156 (A0A5N7BES0), BDV26DRAFT_253532 (A0A5N7BL00)
  [(1->4)-alpha-D-galacturonosyl methyl ester](n) + n H2O = [(1->4)-alpha-D-galacturonosyl](n) + n methanol + n H(+) [RHEA:22380]

Not placed at a step:
Other members. Genes: BDV26DRAFT_261411 (A0A5N7B9Z0)
